Organism: Roseibium marinum. Proteins placed by automatic annotation (unreviewed entries).

Sub-pathway: protoheme from protoporphyrin-IX
Step 1 of 1: protoporphyrin ferrochelatase (EC 4.98.1.1); coproporphyrin ferrochelatase (EC 4.99.1.9). Genes: hemH (CLV41_105201, A0A2S3UTW9)
  heme b + 2 H(+) = protoporphyrin IX + Fe(2+) [RHEA:22584]
  Fe-coproporphyrin III + 2 H(+) = coproporphyrin III + Fe(2+) [RHEA:49572]

Pathway: protoheme biosynthesis (porphyrin-containing compound metabolism) in Roseibium marinum.
